Taste Disorders
Mus musculus, Rat Genome Database disease ontology annotations

Conditions characterized by an alteration in gustatory function or perception. Taste disorders are frequently associated with OLFACTION DISORDERS. Additional potential etiologies include METABOLIC DISEASES; DRUG TOXICITY; and taste pathway disorders (e.g., TASTE BUD diseases; FACIAL NERVE DISEASES; GLOSSOPHARYNGEAL NERVE DISEASES; and BRAIN STEM diseases).

Identifier: DOID:9001661
Synonyms: Metallic Taste; Metallic Tastes; Primary Taste Disorder; Primary Taste Disorders; Secondary Taste Disorder; Secondary Taste Disorders
Parent terms: is a sensory system disease
Child terms with annotated genes: Thiourea Tasting (1); Ageusia (1)
Evidence codes: ISO sequence orthology

Genes annotated directly (4):
- En2 (engrailed 2): ISO from CTD PMID:29953887
- Fas (Fas cell surface death receptor): ISO from CTD PMID:22536412
- Gcg (glucagon): ISO from CTD PMID:21824258
- Oxt (oxytocin): ISO from CTD PMID:7080326

Further genes annotated to more specific terms (2):
- Pdgfb (platelet derived growth factor subunit B)
- Tas2r138 (taste receptor, type 2, member 138)
